A KEGG organism pathway
Organism: Luteimonas granuli (Prokaryotes > Bacteria > other Gammaproteobacteria > Luteimonas)
Genes are placed on KEGG's reference pathway by orthology. The organism may not use every step.

Genes:
  FPZ22_09160: TolC family outer membrane protein [K12340]
  gspD (FPZ22_03020): type II secretion system protein GspD [K02453]
  FPZ22_05120: hypothetical protein [K02453]
  gspD (FPZ22_09650): type II secretion system protein GspD [K02453]
  FPZ22_03015: hypothetical protein [K02452]
  gspF (FPZ22_03030): type II secretion system protein GspF [K02455]
  FPZ22_05070: type II secretion system F family protein [K02455]
  FPZ22_09605: type II secretion system F family protein [K02455]
  gspG (FPZ22_03035): type II secretion system protein GspG [K02456]
  gspG (FPZ22_05085): type II secretion system protein GspG [K02456]
  FPZ22_05090: type II secretion system protein [K02456]
  gspG (FPZ22_09610): type II secretion system protein GspG [K02456]
  gspH (FPZ22_03040): type II secretion system protein GspH [K02457]
  gspI (FPZ22_03045): type II secretion system protein GspI [K02458]
  FPZ22_09620: prepilin-type N-terminal cleavage/methylation domain-containing protein [K02458]
  gspJ (FPZ22_03050): type II secretion system protein GspJ [K02459]
  FPZ22_09625: prepilin-type N-terminal cleavage/methylation domain-containing protein [K02459]
  FPZ22_03055: general secretion pathway protein GspK [K02460]
  FPZ22_09630: general secretion pathway protein GspK [K02460]
  FPZ22_03060: type II secretion system protein GspL [K02461]
  FPZ22_09635: PilN domain-containing protein [K02461]
  FPZ22_03065: type II secretion system protein M [K02462]
  FPZ22_09640: general secretion pathway protein GspM [K02462]
  gspE (FPZ22_03025): type II secretion system protein GspE [K02454; EC 7.4.2.8]
  FPZ22_05075: type II secretion system protein [K02454; EC 7.4.2.8]
  gspE (FPZ22_09600): type II secretion system protein GspE [K02454; EC 7.4.2.8]
  FPZ22_11685: type II/IV secretion system protein [K02454; EC 7.4.2.8]
  secD (FPZ22_01865): protein translocase subunit SecD [K03072]
  secE (FPZ22_10665): preprotein translocase subunit SecE [K03073]
  secG (FPZ22_12785): preprotein translocase subunit SecG [K03075]
  secY (FPZ22_10830): preprotein translocase subunit SecY [K03076]
  yajC (FPZ22_01870): preprotein translocase subunit YajC [K03210]
  yidC (FPZ22_07465): membrane protein insertase YidC [K03217]
  secA (FPZ22_09845): preprotein translocase subunit SecA [K03070; EC 7.4.2.8]
  ftsY (FPZ22_01945): signal recognition particle-docking protein FtsY [K03110]
  secB (FPZ22_06815): protein-export chaperone SecB [K03071]
  FPZ22_02840: signal recognition particle protein [K03106; EC 3.6.5.4]
  tatA (FPZ22_07855): Sec-independent protein translocase subunit TatA [K03116]
  tatB (FPZ22_07850): twin-arginine translocase subunit TatB [K03117]
  tatC (FPZ22_07845): twin-arginine translocase subunit TatC [K03118]
  FPZ22_11095: hypothetical protein [K03194]
  FPZ22_11100: TrbC/VirB2 family protein [K03197]
  FPZ22_11105: hypothetical protein [K03198]
  FPZ22_11080: type IV secretion system protein VirB9 [K03204]
  FPZ22_11120: type IV secretion system protein [K03201]
  FPZ22_11075: type IV secretion system protein [K03203]
  FPZ22_11085: TrbI/VirB10 family protein [K03195]
  FPZ22_11110: VirB4 family type IV secretion/conjugal transfer ATPase [K03199; EC 7.4.2.8]
  virB11 (FPZ22_11090): P-type DNA transfer ATPase VirB11 [K03196; EC 7.4.2.8]
  FPZ22_03845: type IV secretory system conjugative DNA transfer family protein [K03205; EC 7.4.2.8]
  FPZ22_01785: protein kinase [K11912; EC 2.7.11.1]

Compounds on the reference map, across all species:
ATP

The pathway described above: Bacterial secretion system - Luteimonas granuli
KEGG pathway lug03070
Class: Environmental Information Processing > Membrane transport

Gram-negative bacteria secrete a wide range of proteins whose functions include biogenesis of organelles, such as pilli and flagella, nutrient acquisition, virulence, and efflux of drugs and other toxins. Six distinct secretion systems have been shown to mediate protein export through the inner and outer membranes of Gram-negative bacteria. These pathways are highly conserved throughout the Gram-negative bacterial species. In Gram-positive bacteria, secreted proteins are commonly translocated across the single membrane by the Sec pathway or the two-arginine (Tat) pathway.
